Organism: Mycolicibacillus koreensis JCM 19956, genome GCF_010731835.1 (Actinomycetota); 1 of 2 orthologous groups of one pathway present.

- AdhE, Succinate-semialdehyde dehydrogenase (COG1012; EC 1.2.1.16): G6N11_RS00120 (WP_069393674.1, 505 aa), G6N11_RS04275 (WP_085305050.1, 460 aa), G6N11_RS09605 (WP_085303843.1, 567 aa), G6N11_RS11005 (WP_085304907.1, 508 aa), G6N11_RS11245 (WP_069392742.1, 506 aa), G6N11_RS12950 (WP_085303190.1, 507 aa), G6N11_RS12975 (WP_085303196.1, 505 aa), G6N11_RS14355 (WP_085303416.1, 460 aa), G6N11_RS14420 (WP_085303401.1, 492 aa), G6N11_RS18035 (WP_069393769.1, 517 aa), G6N11_RS18250 (WP_069393706.1, 472 aa), G6N11_RS18505 (WP_069392959.1, 489 aa)
  (1) succinate semialdehyde + NADP(+) + H2O = succinate + NADPH + 2 H(+). (2) succinate semialdehyde + NAD(+) + H2O = succinate + NADH + 2 H(+)
Not found in this genome: PutA (COG0506)

Pathway or system: Proline degradation.
